Armcx3
Organism: Rattus norvegicus (translated from human by orthology)
Evidence: text mining, prediction, high-throughput screens or automatic expansion of pathway diagrams; not curated as such by hand
Identifier: Q5XID7
Protein name: Armadillo repeat-containing X-linked protein 3

Text-mined or predicted regulation:
- Transcription factors without a cited paper, each regulates transcription of Armcx3: Tfap2c [HOCOMOCO, PAZAR, DoRothEA confidence C]